EMBL GEMs Treponema berlinense ATCC BAA 909: Oxidative Phosphorylation
Organism: Treponema berlinense ATCC BAA 909
7 reactions and 6 genes.
The model file names no subsystems; reactions are grouped by the subsystem or pathway that their identifiers have in BiGG, VMH, KEGG or MetaCyc, so a group may be only a fragment of its pathway.

1. L-Lactate dehydrogenase (ubiquinone) (L_LACD2), EC 1.1.2.3
   L-Lactate + Ubiquinone-8 => Pyruvate + Ubiquinol-8  (cytosol)
   Genes: B5D47_RS09090 [WP_078931521_1]

2. L-Lactate dehydrogenase (menaquinone) (L_LACD3), EC 1.1.2.3
   L-Lactate + Menaquinone 8 => Menaquinol 8 + Pyruvate  (cytosol)
   Genes: B5D47_RS09090 [WP_078931521_1]

3. NAD transhydrogenase (NADTRHD), EC 1.6.1.3
   NAD+ + NADPH => NADH + NADP+  (cytosol)
   Genes: (B5D47_RS09020 [WP_078931507_1] and WP_078931568.1) or (B5D47_RS09015 [WP_078931506_1] and B5D47_RS09020 [WP_078931507_1] and WP_078931568.1)

4. Succinate dehyrdogenase (SUCD4)
   FADH2 + Ubiquinone-8 => FAD + Ubiquinol-8  (cytosol)

5. NAD(P) transhydrogenase (THD2), EC 1.6.1.1
   NADH [cytosol] + NADP+ [cytosol] + 2 H+ [extracellular space] => 2 H+ [cytosol] + NAD+ [cytosol] + NADPH [cytosol]
   Genes: B5D47_RS09020 [WP_078931507_1] and WP_078931568.1

6. NAD(P) transhydrogenase (periplasm) (THD2pp), EC 1.6.1.1
   NADH [cytosol] + NADP+ [cytosol] + 2 H+ [periplasm] => 2 H+ [cytosol] + NAD+ [cytosol] + NADPH [cytosol]
   Genes: B5D47_RS09020 [WP_078931507_1] and WP_078931568.1

7. Thioredoxin reductase (NADPH) (TRDR), EC 1.8.1.9
   H+ + NADPH + Oxidized thioredoxin => NADP+ + Reduced thioredoxin  (cytosol)
   Genes: trxB [WP_078931279_1] or WP_078931390.1